A KEGG organism pathway
Organism: Methylococcus sp. EFPC2 (Prokaryotes > Bacteria > other Gammaproteobacteria > Methylococcus)
The steps and any description are KEGG's general ones. This genome's genes are matched to them by orthology.
Only part of this genome's gene assignments is listed here.

[Reaction sequence 1]
1. Pyruvate + Thiamin diphosphate => 2-(alpha-Hydroxyethyl)thiamine diphosphate. Pyruvate + Thiamin diphosphate <=> 2-(alpha-Hydroxyethyl)thiamine diphosphate + CO2 (R00014, EC 1.2.4.1). Catalysed by pyruvate dehydrogenase E1 component: aceE (JWZ97_07825).
2. 2-(alpha-Hydroxyethyl)thiamine diphosphate + Enzyme N6-(lipoyl)lysine <=> [Dihydrolipoyllysine-residue acetyltransferase] S-acetyldihydrolipoyllysine + Thiamin diphosphate (R03270, EC 1.2.4.1). Catalysed by pyruvate dehydrogenase E1 component: aceE.
3. [Dihydrolipoyllysine-residue acetyltransferase] S-acetyldihydrolipoyllysine <=> Acetyl-CoA + Enzyme N6-(dihydrolipoyl)lysine. Acetyl-CoA + Enzyme N6-(dihydrolipoyl)lysine <=> CoA + [Dihydrolipoyllysine-residue acetyltransferase] S-acetyldihydrolipoyllysine (R02569, EC 2.3.1.12). Catalysed by pyruvate dehydrogenase E2 component (dihydrolipoyllysine-residue acetyltransferase): aceF (JWZ97_07820).
- Alternative to steps 1-3: Pyruvate => Acetyl-CoA. Pyruvate + CoA + NAD+ <=> Acetyl-CoA + CO2 + NADH + H+ (R00209, EC 1.2.1.104). Catalysed by pyruvate dehydrogenase E1 component: aceE; dihydrolipoyl dehydrogenase: lpdA (JWZ97_16985); pyruvate dehydrogenase E2 component (dihydrolipoyllysine-residue acetyltransferase): aceF. Alternatively: 2 Reduced ferredoxin + Acetyl-CoA + CO2 + 2 H+ <=> 2 Oxidized ferredoxin + Pyruvate + CoA (R01196, EC 1.2.7.1). Catalysed by pyruvate-ferredoxin/flavodoxin oxidoreductase: nifJ (JWZ97_00850). Alternatively: Pyruvate + CoA + Oxidized flavodoxin <=> Acetyl-CoA + CO2 + Reduced flavodoxin (R10866, EC 1.2.8.1). Catalysed by pyruvate-ferredoxin/flavodoxin oxidoreductase: nifJ.
4. Enzyme N6-(dihydrolipoyl)lysine <=> Enzyme N6-(lipoyl)lysine. Enzyme N6-(dihydrolipoyl)lysine + NAD+ <=> Enzyme N6-(lipoyl)lysine + NADH + H+ (R07618, EC 1.8.1.4). Catalysed by dihydrolipoyl dehydrogenase: lpdA.

[Reaction sequence 2 (genes listed for only part of it)]
1. Phosphoenolpyruvate => Oxaloacetate. Orthophosphate + Oxaloacetate <=> H2O + Phosphoenolpyruvate + CO2 (R00345, EC 4.1.1.31). Catalysed by phosphoenolpyruvate carboxylase: ppc (JWZ97_03325).
2. Oxaloacetate <=> (S)-Malate. Reaction R00343.
3. (S)-Malate <=> Pyruvate + CO2. Reaction R00216.
4. Pyruvate <=> Phosphoenolpyruvate. ATP + Pyruvate + Orthophosphate <=> AMP + Phosphoenolpyruvate + Diphosphate (R00206, EC 2.7.9.1). Catalysed by pyruvate, orthophosphate dikinase: JWZ97_16345.

[Further reactions]
- Acetyl-CoA <=> Acetyl phosphate. Acetyl-CoA + Orthophosphate <=> CoA + Acetyl phosphate (R00230, EC 2.3.1.8). Catalysed by phosphate acetyltransferase: pta (JWZ97_03185).
- Phosphoenolpyruvate => Pyruvate. ATP + Pyruvate <=> ADP + Phosphoenolpyruvate (R00200, EC 2.7.1.40). Catalysed by pyruvate kinase: pyk (JWZ97_13465).
- Acetate <=> Acetyl adenylate. ATP + Acetate <=> Diphosphate + Acetyl adenylate (R00316, EC 6.2.1.1). Catalysed by acetyl-CoA synthetase: acs (JWZ97_05330).
- Acetyl adenylate <=> Acetyl-CoA. Acetyl adenylate + CoA <=> AMP + Acetyl-CoA (R00236, EC 6.2.1.1). Catalysed by acetyl-CoA synthetase: acs.
- Acetyl-CoA => (R)-2-Hydroxybutane-1,2,4-tricarboxylate. Acetyl-CoA + H2O + 2-Oxoglutarate <=> (R)-2-Hydroxybutane-1,2,4-tricarboxylate + CoA (R00271, EC 2.3.3.14). Catalysed by homocitrate synthase NifV: nifV (JWZ97_19580).
- Acetyl-CoA => Malonyl-CoA. ATP + Acetyl-CoA + HCO3- <=> ADP + Orthophosphate + Malonyl-CoA (R00742, EC 6.4.1.2). Catalysed by acetyl-CoA carboxylase, biotin carboxylase subunit: accC (JWZ97_16015).
- Phosphoenolpyruvate => Pyruvate. Nucleoside triphosphate + Pyruvate <=> NDP + Phosphoenolpyruvate (R02320, EC 2.7.1.40). Catalysed by pyruvate kinase: pyk.
- Oxaloacetate => Pyruvate. Oxaloacetate + 2 Sodium cation <=> Pyruvate + CO2 + 2 Sodium cation (R12212, EC 7.2.4.2). Catalysed by oxaloacetate decarboxylase (Na+ extruding) subunit alpha: oadA (JWZ97_09300).
- (R)-S-Lactoylglutathione <=> Methylglyoxal. (R)-S-Lactoylglutathione <=> Glutathione + Methylglyoxal (R02530, EC 4.4.1.5). Catalysed by lactoylglutathione lyase: gloA (JWZ97_09160).
- Ethanol <=> Acetaldehyde. Ethanol + 2 Ferricytochrome cL <=> Acetaldehyde + 2 Ferrocytochrome cL + 2 H+ (R09127, EC 1.1.2.7). Catalysed by methanol dehydrogenase (cytochrome c) subunit 1: JWZ97_00520; methanol dehydrogenase (cytochrome c) subunit 2: JWZ97_00535.

Name of this pathway: Pyruvate metabolism - Methylococcus sp. EFPC2
KEGG pathway meef00620
Class: Metabolism > Carbohydrate metabolism

[Modules complete in this genome]
- Phosphate acetyltransferase-acetate kinase pathway, acetyl-CoA => acetate (M00579)
- Pyruvate oxidation, pyruvate => acetyl-CoA (M00307)
